Organism: Acidomonas methanolica NBRC 104435. Proteins placed by automatic annotation (unreviewed entries).

Sub-pathway: glutaryl-CoA from L-lysine
Step 6 of 6: dihydrolipoyllysine-residue succinyltransferase (EC 2.3.1.61). Genes: Amme_104_019 (A0A023D8I4)
  N(6)-[(R)-dihydrolipoyl]-L-lysyl-[protein] + succinyl-CoA = N(6)-[(R)-S(8)-succinyldihydrolipoyl]-L-lysyl-[protein] + CoA [RHEA:15213]

Pathway: L-lysine degradation via saccharopine pathway (amino-acid degradation) in Acidomonas methanolica NBRC 104435.
